Organism: Miscanthus sinensis
Source: MapMan bin assignment (PLAZA 5.0)

Genes assigned to this bin (5):
Misin01G439200, Misin02G507500, Misin05G207300, Misin02G429700, Misin05G122300

MapMan bin: Chromatin organisation > DNA methylation > RNA-directed DNA methylation (RdDM) pathway > de novo DNA methylase (DRM)
Identifier: 12.5.1.11
Parent bin: Chromatin organisation > DNA methylation > RNA-directed DNA methylation (RdDM) pathway
